Organism: Cenchrus purpureus
Source: MapMan bin assignment (PLAZA 5.0)

Genes assigned to this bin (3):
- GWHGAORA013327
- GWHGAORA032156
- GWHGAORA044196

MapMan bin: Solute transport > channels > CorA family > metal cation transporter (CorA)
Identifier: 24.3.3.2
Parent bin: Solute transport > channels > CorA family
